Folate biosynthesis in Sphingomonas sp. MM-1
Subsystem of Path2Models BMID000000142164, a genome-scale metabolic model of Sphingomonas sp. MM-1. It holds 23 reactions and 14 genes.
The model assigns no subsystems; reactions are grouped by the KEGG pathway of their KEGG reaction, so a group may be only a fragment of its pathway. Arrows are two-way because the pipeline did not curate directions.

reaction | equation | compartment | EC | gene rule | PMID
dihydrofolate:NAD+ oxidoreductase | H(+) + NADH(2-) + folate ⇌ dihydrofolate(2-) + NAD(+) | intracellular | 1.5.1.3 | G432_09820 | -
5,6,7,8-tetrahydrofolate:NAD+ oxidoreductase | H(+) + NADH(2-) + dihydrofolate(2-) ⇌ (6S)-5,6,7,8-tetrahydrofolate + NAD(+) | intracellular | 1.5.1.3 | G432_09820 | -
5,6,7,8-tetrahydrofolate:NAD+ oxidoreductase | 2 H(+) + 2 NADH(2-) + folate ⇌ (6S)-5,6,7,8-tetrahydrofolate + 2 NAD(+) | intracellular | 1.5.1.3 | G432_09820 | -
5,6,7,8-tetrahydrofolate:NADP+ oxidoreductase | H(+) + dihydrofolate(2-) + NADPH ⇌ NADP(+) + (6S)-5,6,7,8-tetrahydrofolate | intracellular | 1.5.1.3 | G432_09820 | -
dihydrofolate:NADP+ oxidoreductase | H(+) + NADPH + folate ⇌ dihydrofolate(2-) + NADP(+) | intracellular | 1.5.1.3 | G432_09820 | -
7,8-dihydropteroate:L-glutamate ligase (ADP-forming) | H(+) + dihydrofolate(2-) + ADP + phosphate ⇌ ATP + L-glutamate + 7,8-dihydropteroate | intracellular | 6.3.2.12, 6.3.2.17 | G432_01905 | -
2-amino-4-hydroxy-6-hydroxymethyl-7,8-dihydropteridine-diphosphate:4-aminobenzoate 2-amino-4-hydroxydihydropteridine-6-methenyltransferase | 2-Amino-4-hydroxy-6-hydroxymethyl-7,8-dihydropteridine diphosphate + 4-aminobenzoate ⇌ diphosphate(3-) + 7,8-dihydropteroate | intracellular | 2.5.1.15 | G432_03235 or G432_20800 | -
2-amino-4-hydroxy-6-hydroxymethyl-7,8-dihydropteridine:4-aminobenzoate 2-amino-4-hydroxydihydropteridine-6-methenyltransferase | H2O + 7,8-dihydropteroate ⇌ 4-aminobenzoate + 2-amino-6-(hydroxymethyl)-7,8-dihydropteridin-4-ol | intracellular | 2.5.1.15 | G432_03235 or G432_20800 | -
ATP:2-amino-4-hydroxy-6-hydroxymethyl-7,8-dihydropteridine 6'-pyrophosphotransferase | H(+) + 2-Amino-4-hydroxy-6-hydroxymethyl-7,8-dihydropteridine diphosphate + AMP ⇌ ATP + 2-amino-6-(hydroxymethyl)-7,8-dihydropteridin-4-ol | intracellular | 2.7.6.3 | G432_04600 | -
2-amino-4-hydroxy-6-(D-erythro-1,2,3-trihydroxypropyl)-7,8-dihydropteridine glycolaldehyde-lyase | 7,8-dihydroneopterin ⇌ glycolaldehyde + 2-amino-6-(hydroxymethyl)-7,8-dihydropteridin-4-ol | intracellular | 4.1.2.25 | G432_15260 | -
4-amino-4-deoxychorismate pyruvate-lyase | H(+) + pyruvate + 4-aminobenzoate ⇌ 4-amino-4-deoxychorismate(1-) | intracellular | 4.1.3.38 | G432_11890 | -
chorismate:L-glutamine aminotransferase | chorismate(2-) + L-glutamine zwitterion ⇌ 4-amino-4-deoxychorismate(1-) + L-glutamate | intracellular | 2.6.1.85 | G432_11890 | -
Tetrahydrofolyl-[Glu](n):L-glutamate gamma-ligase (ADP-forming) | Tetrahydrofolyl-[Glu](n) + ATP + L-glutamate ⇌ Tetrahydrofolyl-[Glu](n) + ADP + phosphate | intracellular | 6.3.2.17 | G432_01905 | -
Tetrahydrofolate:L-glutamate gamma-ligase (ADP-forming) | ATP + (6S)-5,6,7,8-tetrahydrofolate + L-glutamate ⇌ a tetrahydrofolate-glutamate + ADP + phosphate | intracellular | 6.3.2.17 | G432_01905 | -
GTP 8,9-lyase (cyclic pyranopterin monophosphate-forming) | H2O + GTP ⇌ diphosphate(3-) + cyclic pyranopterin monophosphate hydrate | intracellular | 4.1.99.18 | G432_02765 or G432_07140 | -
R09395 | cyclic pyranopterin monophosphate hydrate + 2 a sulfur acceptor ⇌ Molybdopterin | intracellular | - | G432_13875 or G432_13880 | -
5,6,7,8-tetrahydrofolate:NADP+ oxidoreductase | 2 H(+) + 2 NADPH + folate ⇌ 2 NADP(+) + (6S)-5,6,7,8-tetrahydrofolate | intracellular | 1.5.1.3 | G432_09820 | -
7-aminomethyl-7-carbaguanine:NADP+ oxidoreductase | 3 H(+) + 7-cyano-7-deazaguanine + 2 NADPH ⇌ 7-ammoniomethyl-7-deazaguanine + 2 NADP(+) | intracellular | 1.7.1.13 | G432_09760 | -
2-Amino-4-hydroxy-6-(erythro-1,2,3-trihydroxypropyl) dihydropteridine triphosphate hydrolase | H(+) + H2O + 7,8-dihydroneopterin 3'-triphosphate(4-) ⇌ 2,5-Diamino-6-(5'-triphosphoryl-3',4'-trihydroxy-2'-oxopentyl)- amino-4-oxopyrimidine | intracellular | 3.5.4.16 | G432_01850 | -
2,5-Diaminopyrimidine nucleoside triphosphate mutase | H(+) + triaminopyrimidine triphosphate ⇌ 2,5-Diamino-6-(5'-triphosphoryl-3',4'-trihydroxy-2'-oxopentyl)- amino-4-oxopyrimidine | intracellular | 3.5.4.16 | G432_01850 | -
GTP 8,9-hydrolase | H(+) + H2O + GTP ⇌ Formamidopyrimidine nucleoside triphosphate | intracellular | 3.5.4.16 | G432_01850 | -
formamidopyrimidine nucleoside triphosphate amidohydrolase | H2O + Formamidopyrimidine nucleoside triphosphate ⇌ 2 H(+) + formate + triaminopyrimidine triphosphate | intracellular | 3.5.4.16 | G432_01850 | -
7-carboxy-7-carbaguanine:ammonia ligase (ADP-forming) | H(+) + H2O + 7-cyano-7-deazaguanine + ADP + phosphate ⇌ NH4(+) + ATP + 7-carboxy-7-deazaguanine | intracellular | 6.3.4.20 | G432_02085 | -

Genes: G432_09820, G432_11890, G432_01905, G432_03235, G432_20800, G432_04600, G432_15260, G432_01850, G432_02765, G432_07140, G432_13875, G432_13880, G432_02085, G432_09760